Coenzyme F0 biosynthesis in BD1-7 clade bacterium

Class: Cofactor biosynthesis. Proteins placed by automatic annotation (unreviewed entries).

Member: 5-amino-6-(D-ribitylamino)uracil--L-tyrosine 4-hydroxyphenyl transferase (EC 2.5.1.147); 7,8-didemethyl-8-hydroxy-5-deazariboflavin synthase (EC 4.3.1.32). Genes: fbiC (OPDIPICF_02112, A0A5S9QKX4)
  5-amino-6-(D-ribitylamino)uracil + L-tyrosine + S-adenosyl-L-methionine = 5-amino-5-(4-hydroxybenzyl)-6-(D-ribitylimino)-5,6-dihydrouracil + 2-iminoacetate + 5'-deoxyadenosine + L-methionine + H(+) [RHEA:55200]
  5-amino-5-(4-hydroxybenzyl)-6-(D-ribitylimino)-5,6-dihydrouracil + S-adenosyl-L-methionine = 7,8-didemethyl-8-hydroxy-5-deazariboflavin + 5'-deoxyadenosine + L-methionine + NH4(+) + H(+) [RHEA:55204]
